7-cyano-7-deazaguanine biosynthesis in Dictyobacter vulcani

Class: Purine metabolism. Proteins placed by automatic annotation (unreviewed entries).

Member: 6-carboxytetrahydropterin synthase (EC 4.1.2.50). Genes: KDW_02910 (A0A5J4KIT7), KDW_15520 (A0A5J4KLY4), KDW_49760 (A0A5J4KNA6)
  7,8-dihydroneopterin 3'-triphosphate + H2O = 6-carboxy-5,6,7,8-tetrahydropterin + triphosphate + acetaldehyde + 2 H(+) [RHEA:27966]
Member: 7-carboxy-7-deazaguanine synthase (EC 4.3.99.3). Genes: exsE (KDW_49770, A0A5J4KSE1)
  6-carboxy-5,6,7,8-tetrahydropterin + H(+) = 7-carboxy-7-carbaguanine + NH4(+) [RHEA:27974]
Member: 7-cyano-7-deazaguanine synthase (EC 6.3.4.20). Genes: queC (KDW_49750, A0A5J4KT14)
  7-carboxy-7-carbaguanine + NH4(+) + 2 ATP = 7-cyano-7-carbaguanine + 2 AMP + 2 diphosphate + 2 H(+) [RHEA:27982]
